D-gluconate degradation in Volvox reticuliferus

Class: Carbohydrate acid metabolism. Proteins placed by automatic annotation (unreviewed entries).

Member: gluconokinase (EC 2.7.1.12). Genes: Vretifemale_6217 (A0A8J4CDL0)
  D-gluconate + ATP = 6-phospho-D-gluconate + ADP + H(+) [RHEA:19433]
